A KEGG organism pathway
Organism: Dermacoccus abyssi (Prokaryotes > Bacteria > Actinomycetota > Dermacoccus)
Projected from a reference pathway through KEGG orthologs, so not all of it need apply to this organism.

Reactions:
- Nicotinate D-ribonucleotide <=> Deamino-NAD+. ATP + Nicotinate D-ribonucleotide <=> Diphosphate + Deamino-NAD+ (R03005, EC 2.7.7.18). Catalysed by nicotinate-nucleotide adenylyltransferase: FV141_08410.
- Deamino-NAD+ => NAD+. ATP + Deamino-NAD+ + L-Glutamine + H2O <=> AMP + Diphosphate + NAD+ + L-Glutamate (R00257, EC 6.3.5.1). Catalysed by NAD+ synthase (glutamine-hydrolysing): FV141_12865.
- Succinate semialdehyde => Succinate. Succinate semialdehyde + NAD+ + H2O <=> Succinate + NADH + H+ (R00713, EC 1.2.1.16). Catalysed by succinate-semialdehyde dehydrogenase / glutarate-semialdehyde dehydrogenase: FV141_12365, FV141_12370, FV141_11215, FV141_10155, FV141_01280.
- Succinate semialdehyde => Succinate. Succinate semialdehyde + NADP+ + H2O <=> Succinate + NADPH + H+ (R00714, EC 1.2.1.16, 1.2.1.79). Catalysed by succinate-semialdehyde dehydrogenase / glutarate-semialdehyde dehydrogenase: FV141_12365, FV141_12370, FV141_11215, FV141_10155, FV141_01280.
- Nicotinate D-ribonucleotide <=> Nicotinate. Nicotinate D-ribonucleotide + Diphosphate + ADP + Orthophosphate <=> Nicotinate + 5-Phospho-alpha-D-ribose 1-diphosphate + ATP + H2O + H+ (R01724, EC 6.3.4.21). Catalysed by nicotinate phosphoribosyltransferase: FV141_09015.
- Nicotinate D-ribonucleotide => Nicotinate D-ribonucleoside. Nicotinate D-ribonucleotide + H2O <=> Nicotinate D-ribonucleoside + Orthophosphate (R03346, EC 3.1.3.5). Catalysed by 5'-nucleotidase: FV141_02170; 5'-nucleotidase: FV141_09975.
- Nicotinate D-ribonucleoside <=> Nicotinate. Nicotinate D-ribonucleoside + Orthophosphate <=> Nicotinate + alpha-D-Ribose 1-phosphate + H+ (R02295, EC 2.4.2.1). Catalysed by purine-nucleoside phosphorylase: FV141_13830, FV141_09640.
- Deamino-NAD+ => Nicotinate D-ribonucleotide. Deamino-NAD+ + H2O <=> AMP + Nicotinate D-ribonucleotide (R03004, EC 3.6.1.22). Catalysed by NAD+ diphosphatase: nudC (FV141_03915).
- Nicotinamide => Nicotinate. Nicotinamide + H2O <=> Nicotinate + Ammonia (R01268, EC 3.5.1.19). Catalysed by nicotinamidase/pyrazinamidase: FV141_09020.
- NAD+ => Nicotinamide D-ribonucleotide. NAD+ + H2O <=> AMP + Nicotinamide D-ribonucleotide (R00103, EC 3.6.1.22). Catalysed by NAD+ diphosphatase: nudC.
- Nicotinamide D-ribonucleotide <=> NAD+. ATP + Nicotinamide D-ribonucleotide <=> Diphosphate + NAD+ (R00137, EC 2.7.7.18). Catalysed by nicotinate-nucleotide adenylyltransferase: FV141_08410.
- NAD+ => NADP+. ATP + NAD+ <=> ADP + NADP+ (R00104, EC 2.7.1.23). Catalysed by NAD+ kinase: FV141_07735.
- NAD+ => Nicotinamide. NAD+ + Histone N6-acetyl-L-lysine + H2O <=> Nicotinamide + Histone-L-lysine + O-Acetyl-ADP-ribose + H+ (R10633, EC 2.3.1.286). Catalysed by NAD-dependent protein deacetylase/lipoamidase: FV141_03555.
- NAD+ => Nicotinamide. NAD+ + Protein N6-acetyl-L-lysine + H2O <=> Nicotinamide + Protein lysine + O-Acetyl-ADP-ribose + H+ (R10634, EC 2.3.1.286). Catalysed by NAD-dependent protein deacetylase/lipoamidase: FV141_03555.
- Nicotinamide D-ribonucleotide => Nicotinate D-ribonucleotide. Nicotinamide D-ribonucleotide + H2O <=> Nicotinate D-ribonucleotide + Ammonia (R02322, EC 3.5.1.42). Catalysed by nicotinamide-nucleotide amidase: FV141_04965.
- Nicotinamide D-ribonucleotide => Nicotinamide-beta-riboside. Nicotinamide D-ribonucleotide + H2O <=> Nicotinamide-beta-riboside + Orthophosphate (R02323, EC 3.1.3.5). Catalysed by 5'-nucleotidase: FV141_02170; 5'-nucleotidase: FV141_09975.
- Nicotinamide-beta-riboside <=> Nicotinamide. Nicotinamide-beta-riboside + Orthophosphate <=> Nicotinamide + alpha-D-Ribose 1-phosphate (R02294, EC 2.4.2.1). Catalysed by purine-nucleoside phosphorylase: FV141_13830, FV141_09640.

Name of this pathway: Nicotinate and nicotinamide metabolism - Dermacoccus abyssi
KEGG pathway day00760
Class: Metabolism > Metabolism of cofactors and vitamins
